Organism: Oryza glumaepatula

Inferred computationally, by protein orthology, from the curated rice pathway; names of forms and residue numbers follow that pathway's proteins.

Steps in order:

(1) aspartate kinase
L-Asp + ATP -> L-aspartyl-4-phosphate + ADP
Takes place in: cytosol
Catalyst: aspartate kinase, aspartate kinase activity (EC 2.7.2.4)
Where:
  L-Asp = L-aspartate(1-)
  L-aspartyl-4-phosphate = 4-phospho-L-aspartic acid
  aspartate kinase = any of OGLUM03G40870, OGLUM08G12350, OGLUM01G46860, OGLUM07G10060, OGLUM09G05000
Followed by: step 2
Leads on, in another pathway, to: aspartate-semialdehyde dehydrogenase plastidic

(2) aspartate-semialdehyde dehydrogenase
L-aspartyl-4-phosphate + NADPH + H+ -> L-aspartate-semialdehyde + NADP+ + Pi
Takes place in: cytosol
Catalyst: aspartate-semialdehyde dehydrogenase, aspartate-semialdehyde dehydrogenase (NADP+) activity (EC 1.2.1.11)
Where:
  L-aspartate-semialdehyde = L-aspartic 4-semialdehyde
  aspartate-semialdehyde dehydrogenase = any of OGLUM03G27060, OGLUM03G34720, OGLUM10G14240
Followed by: step 3
Leads on, in another pathway, to: dihydrodipicolinate synthase

(3) homoserine dehydrogenase
L-aspartate-semialdehyde + H+ + NAD(P)H -> homoserine + NAD(P)+
Takes place in: cytosol
Catalyst: homoserine dehydrogenase, homoserine dehydrogenase activity (EC 1.1.1.3)
Where:
  NAD(P)H = any of NADH, NADPH
  homoserine = L-homoserine
  NAD(P)+ = any of NAD+, NADP+
  homoserine dehydrogenase = any of Homologues of bifunctional aspartokinase/homoserine dehydrogenase (LOC_OS12G03190.1), OGLUM08G12350, OGLUM09G05000
  Homologues of bifunctional aspartokinase/homoserine dehydrogenase (LOC_OS12G03190.1) = any of OGLUM12G02020, OGLUM11G01430

Members (10): OGLUM01G46860, OGLUM03G27060, OGLUM03G34720, OGLUM03G40870, OGLUM07G10060, OGLUM08G12350, OGLUM09G05000, OGLUM10G14240, OGLUM11G01430, OGLUM12G02020

Pathway: Homoserine biosynthesis
Plant Reactome R-OGU-1119295; GO: L-homoserine biosynthetic process (GO:0009090)

Parent pathway: Amino acid biosynthesis